siroheme biosynthesis

Organism: Trifolium pratense
Source: RedcloverCyc enzyme list, placed on PMN pathways by enzyme name (computationally predicted pathway/genome database)

Steps:
1. S-adenosyl-L-methionine + uroporphyrinogen-III => H+ + S-adenosyl-L-homocysteine + precorrin-1 (EC 2.1.1.107; UROPORIIIMETHYLTRANSA-RXN)
   enzyme: S-adenosyl-L-methionine:uroporphyrinogen-III C-methyltransferase, encoded by TP57577_TGAC_V2_GENE33976, TP57577_TGAC_V2_GENE12169
2. S-adenosyl-L-methionine + precorrin-1 => S-adenosyl-L-homocysteine + precorrin-2 (EC 2.1.1.107; RXN-8675)
   enzyme: S-adenosyl-L-methionine:precorrin-1 C-methyltransferase, encoded by TP57577_TGAC_V2_GENE33976, TP57577_TGAC_V2_GENE12169
3. precorrin-2 + NAD+ => 2 H+ + sirohydrochlorin + NADH (EC 1.3.1.76; DIMETHUROPORDEHYDROG-RXN)
   no enzyme is linked to this step in the database
4. sirohydrochlorin + Fe2+ => 2 H+ + siroheme (EC 4.99.1.4; SIROHEME-FERROCHELAT-RXN)
   enzyme: sirohydrochlorin ferrochelatase, encoded by TP57577_TGAC_V2_GENE14069

Genes (3): TP57577_TGAC_V2_GENE33976, TP57577_TGAC_V2_GENE12169, TP57577_TGAC_V2_GENE14069

Identifier: PWY-5194
Pathway class: Porphyrin Compound Biosynthesis
Linked pathways: uroporphyrinogen-III -> tetrapyrrole biosynthesis I (from glutamate)
Evidence in the reference record: experimental

Summary (from the reference record of this pathway):
General background: Siroheme is an iron-containing isobacteriochlorin, a modified tetrapyrrole similar in structure to both heme and chlorophyll that was discovered in 1973 [PMID 4583265]. Siroheme is covalently coupled to an iron-sulfur cluster ([FeS]) to form an electronically integrated metallo-cofactor for delivering electrons to substrate. Siroheme biosynthesis starts by the same route as other tetrapyrroles (see tetrapyrrole biosynthesis I (from glutamate)) and branches out on the intermediate uroporphyrinogen-III. Methylation of uroporphyrinogen-III directs it toward siroheme biosynthesis (this pathway), a heme-like prosthetic group that is found in only two but indispensable plant enzymes, sulfite and nitrite reductases [PMID 9006913]. On the other side decarboxylation of uroporphyrinogen-III results in chlorophyllide a biosynthesis I (aerobic, light-dependent) [PMID 14633982] and/or heme biosynthesis II (anaerobic) [PMID 17416636]. About the pathway: For siroheme synthesis, methylation occurs at positions 2 and 7, forming dihydrosirohydrochlorin (also known as precorrin-2) [PMID 8953249] [PMID 9006913]. The enzyme that catalyzes this reaction(s), uroporphyrin III methyltransferase, requires S-adenosyl-L-methionine as a methyl donor, and has been located in the chloroplast which coincides with the localization of other tetrapyrrole biosynthetic enzymes as well as sulfite and nitrite reductase, for which siroheme constitutes a prosthetic group. For instance, through nitrate metabolism many diverse responses at the mRNA level in Arabidopsis thaliana have been demonstrated to occur that involve various enzymes of essential metabolic and signaling pathways [PMID 10948265]. In contrast to the trifunctional counterpart enzyme in bacteria the corresponding steps in plants are catalyzed by single enzymes [PMID 9006913]. The second step of the three step pathway to siroheme, the oxidation of precorrin-2 to sirohydrochlorin is catalyzed by precorrin-2 dehydrogenase, an enzyme that has not yet been characterized in plants. The final step, the chalation of ferrous iron to sirohydrochlorin forming siroheme is catalyzed by sirohydrochlorin ferrochelatase possessing an integral Fe-S center which has been discussed as indication to the close association with the metabolism of sulfur and iron [PMID 15545265].
